# Quorum sensing - Clostridium carboxidivorans
KEGG pathway cck02024
Organism: Clostridium carboxidivorans (Prokaryotes > Bacteria > Clostridia > Clostridium)
The steps and any description are KEGG's general ones. This genome's genes are matched to them by orthology.
Class: Cellular Processes > Cellular community - prokaryotes

[Interactions and regulation (reference wiring, genes placed by orthology)]
  Key: -> activation, -| inhibition, => induced expression, =| repressed expression, --- binding, -+- dissociation, ..> indirect effect, -/- lost interaction, ... state change.
  Ccar_24170 [agrC] -> Ccar_03780 [agrA]/Ccar_24165 [agrA] (phosphorylation)
  Ccar_03780 [agrA]/Ccar_24165 [agrA] => Ccar_03780 [agrA]/Ccar_24165 [agrA]; Ccar_24170 [agrC]; Ccar_00020 [agrB] group (Ccar_00020 [agrB], Ccar_03115 [agrB], Ccar_11850 [agrB], Ccar_19460 [agrB])
  Oxygen -> Ccar_05470 [ciaH]
  Ccar_06960 [luxS] is linked to R-THMF (relation type not given)
  Ccar_00020 [agrB] group is linked to Ccar_24170 [agrC] via GBAP
  Ccar_06850 [nisK]/Ccar_07175 [nisK]/Ccar_09220 [nisK] -> Ccar_06825 [nisR]/Ccar_07170 [nisR]/Ccar_09215 [nisR] (phosphorylation)
  Ccar_06825 [nisR]/Ccar_07170 [nisR]/Ccar_09215 [nisR] => Ccar_06850 [nisK]/Ccar_07175 [nisK]/Ccar_09220 [nisK]; Ccar_06825 [nisR]/Ccar_07170 [nisR]/Ccar_09215 [nisR]; Ccar_07155 [nisF]/Ccar_09200 [nisF]; Ccar_07160 [nisE]/Ccar_09205 [nisE]; Ccar_07165 [nisG]/Ccar_09210 [nisG]

[Genes]
  Ccar_06960: S-ribosylhomocysteinase [K07173; EC 4.4.1.21]
  Ccar_07445: RNA-binding protein Hfq [K03666]
  Ccar_08035: anthranilate synthase subunit I [K01657; EC 4.1.3.27]
  Ccar_08030: anthranilate synthase [K01658; EC 4.1.3.27]
  Ccar_12300: amino acid permease [K20265]
  Ccar_04110: antibiotic biosynthesis monooxygenase [K11530; EC 5.3.1.32]
  Ccar_08645: ABC transporter substrate-binding protein [K02055]
  Ccar_08635: ABC transporter permease [K02053]
  Ccar_08640: spermidine/putrescine ABC transporter permease [K02054]
  Ccar_08630: ABC transporter ATP-binding protein [K02052]
  Ccar_06915: ABC transporter substrate-binding protein [K01999]
  Ccar_23255: ABC transporter substrate-binding protein [K01999]
  Ccar_23260: ABC transporter permease [K01997]
  Ccar_23265: branched-chain amino acid ABC transporter permease [K01998]
  Ccar_23270: ABC transporter [K01995]
  Ccar_23275: amino acid ABC transporter ATPase [K01996]
  Ccar_01595: AMP-dependent synthetase [K01897; EC 6.2.1.3]
  Ccar_03620: Crp/Fnr family transcriptional regulator [K10914]
  Ccar_23910: riboflavin biosynthesis protein RibD [K11752; EC 3.5.4.26, 1.1.1.193]
  Ccar_12360: membrane protein [K09936]
  Ccar_20390: membrane protein [K09936]
  Ccar_00020: accessory gene regulator AgrB [K07813]
  Ccar_03115: accessory gene regulator AgrB [K07813]
  Ccar_11850: hypothetical protein [K07813]
  Ccar_19460: accessory gene regulator AgrB [K07813]
  Ccar_24170: histidine kinase [K07706; EC 2.7.13.3]
  Ccar_03780: histidine kinase [K07707]
  Ccar_24165: LytTR family transcriptional regulator [K07707]
  Ccar_05470: histidine kinase [K14982; EC 2.7.13.3]
  Ccar_17515: peptide ABC transporter substrate-binding protein [K15580]
  Ccar_18445: peptide ABC transporter substrate-binding protein [K15580]
  Ccar_05090: ABC transporter substrate-binding protein [K02035]
  Ccar_09175: chemotaxis protein [K02035]
  Ccar_11700: peptide ABC transporter substrate-binding protein [K02035]
  Ccar_11715: peptide ABC transporter substrate-binding protein [K02035]
  Ccar_11775: ABC transporter substrate-binding protein [K02035]
  Ccar_05095: peptide ABC transporter permease [K02033]
  Ccar_11710: peptide ABC transporter permease [K02033]
  Ccar_11785: nickel transporter permease NikB [K02033]
  Ccar_05100: peptide ABC transporter permease [K02034]
  Ccar_11705: peptide ABC transporter permease [K02034]
  nikC (Ccar_11780): nickel transporter permease NikC [K02034]
  Ccar_05105: peptide ABC transporter ATP-binding protein [K02031]
  Ccar_11685: nickel ABC transporter ATP-binding protein [K02031]
  Ccar_11770: peptide ABC transporter ATP-binding protein [K02031]
  Ccar_05110: peptide ABC transporter ATP-binding protein [K02032]
  Ccar_11765: peptide ABC transporter ATP-binding protein [K02032]
  Ccar_15545: membrane protein [K03217]
  Ccar_20715: protein translocase component YidC [K03217]
  Ccar_19895: preprotein translocase subunit SecE [K03073]
  Ccar_22230: preprotein translocase subunit SecG [K03075]
  Ccar_19725: preprotein translocase subunit SecY [K03076]
  Ccar_17095: preprotein translocase subunit YajC [K03210]
  secA (Ccar_21855): preprotein translocase subunit SecA [K03070; EC 7.4.2.8]
  Ccar_00740: cell division protein FtsY [K03110]
  Ccar_00750: signal recognition particle [K03106; EC 3.6.5.4]
  Ccar_25675: chemotaxis protein CheY [K07699]
  Ccar_07625: phospholipase [K01114; EC 3.1.4.3]
  Ccar_06850: histidine kinase [K20487; EC 2.7.13.3]
  Ccar_07175: multidrug ABC transporter [K20487; EC 2.7.13.3]
  Ccar_09220: subtilin biosynthesis sensor protein SpaK [K20487; EC 2.7.13.3]
  Ccar_06825: chemotaxis protein CheY [K20488]
  Ccar_07170: multidrug ABC transporter [K20488]
  Ccar_09215: transcriptional regulatory protein SpaR [K20488]
  Ccar_07155: lantibiotic ABC transporter ATP-binding protein [K20490]
  Ccar_09200: lantibiotic ABC transporter ATP-binding protein [K20490]
  Ccar_07160: multidrug ABC transporter permease [K20491]
  Ccar_09205: lantibiotic ABC transporter permease [K20491]
  Ccar_07165: antibiotic ABC transporter permease [K20492]
  Ccar_09210: bacteriocin ABC transporter permease [K20492]
